Organism: Mycobacterium europaeum. Proteins placed by automatic annotation (unreviewed entries).

Sub-pathway: D-alanine from L-alanine
Step 1 of 1: alanine racemase (EC 5.1.1.1). Genes: BN000_04469 (A0A0U1DP56)
  L-alanine = D-alanine [RHEA:20249]

Pathway: D-alanine biosynthesis (amino-acid biosynthesis) in Mycobacterium europaeum.
